Protein lipoylation via exogenous pathway in Williamwhitmania taraxaci

Class: Protein modification. Proteins placed by automatic annotation (unreviewed entries).

Sub-pathway: protein N(6)-(lipoyl)lysine from lipoate
Step 1 of 2: lipoate--protein ligase (EC 6.3.1.20). Genes: SAMN05216323_101441 (A0A1G6I2X5)
  L-lysyl-[lipoyl-carrier protein] + (R)-lipoate + ATP = N(6)-[(R)-lipoyl]-L-lysyl-[lipoyl-carrier protein] + AMP + diphosphate + H(+) [RHEA:49288]
